Organism: Lupinus albus
Source: MapMan bin assignment (PLAZA 5.0)

Genes assigned to this bin (12):
Lalb_Chr06g0175981 Lalb_Chr20g0109541 Lalb_Chr01g0016761 Lalb_Chr04g0255591 Lalb_Chr02g0160381 Lalb_Chr21g0311641 Lalb_Chr06g0168621 Lalb_Chr24g0396431 Lalb_Chr22g0360861 Lalb_Chr02g0149601 Lalb_Chr25g0278571 Lalb_Chr25g0286251

MapMan bin: Protein modification > phosphorylation > STE protein kinase superfamily > protein kinase (MAP4K)
Identifier: 18.4.2.3
Parent bin: Protein modification > phosphorylation > STE protein kinase superfamily
